Hippo signaling pathway - fly - Chlorocebus sabaeus (green monkey)
KEGG pathway csab04391
Organism: Chlorocebus sabaeus (green monkey) (Eukaryotes > Animals > Mammals > Primates)
Genes are placed on KEGG's reference pathway by orthology. The organism may not use every step.
Class: Environmental Information Processing > Signal transduction

Interactions and regulation (reference wiring, genes placed by orthology):
- FJX1 inhibits DCHS2/DCHS1.
- DCHS2/DCHS1 binds FAT4.
- CSNK1E activates FAT4 by phosphorylation.
- LIX1L activates FAT4.
- LLGL1/LLGL2 inhibits PRKCI.
- PRKCI indirectly activates RASSF4/RASSF2.
- RASSF4/RASSF2 inhibits STK3.
- STK3 activates LATS1/LATS2 and MOB1A/MOB1B by phosphorylation.
- LATS1/LATS2 inhibits YAP1 by phosphorylation.
- ACTG1 group (ACTG1, ACTB, 103215020 [ACTB_G1], 103217237 [ACTB_G1], 103219323 [ACTB_G1], 103230823 [ACTB_G1], 103240948 [ACTB_G1]) indirectly inhibits LATS1/LATS2.
- RERE binds FAT4.
- FJX1 activates FAT4.
- TP63 activates STK3.
- MAPK8/MAPK10/MAPK9 indirectly inhibits LATS1/LATS2.
- NF2 binds WWC1.
- NF2 activates SAV1.
- WWC1 activates SAV1.
- The complex of YAP1 + TEAD4 group (TEAD4, TEAD3, TEAD2, TEAD1) induces expression of CCNE1/CCNE2, MYC, WWC1, FJX1, CRB1/CRB2 and WNT1.
- CRB1/CRB2 binds CRB1/CRB2.
- LIMD1/AJUBA/WTIP inhibits SAV1 and LATS1/LATS2.
- LLGL1/LLGL2 indirectly inhibits YAP1.
- The complex of TSHZ3/TSHZ1/TSHZ2 + YAP1 induces expression of MYC.

Genes:
- WNT1 (103238251): Wnt family member 1 [K03209]
- PPP2R1A (103235167): protein phosphatase 2 scaffold subunit Aalpha [K03456]
- PPP2R1B (103248442): protein phosphatase 2 scaffold subunit Abeta [K03456]
- PARD3 (103238107): par-3 family cell polarity regulator [K04237]
- PPP2R2A (103215510): protein phosphatase 2 regulatory subunit Balpha [K04354]
- PPP2R2D (103216725): protein phosphatase 2 regulatory subunit Bdelta [K04354]
- PPP2R2B (103244749): protein phosphatase 2 regulatory subunit Bbeta [K04354]
- PPP2R2C (103246406): protein phosphatase 2 regulatory subunit Bgamma [K04354]
- MYC (103237430): v-myc avian myelocytomatosis viral oncogene homolog [K04377]
- PPP2CB (103215586): protein phosphatase 2 catalytic subunit beta [K04382; EC 3.1.3.16]
- PPP2CA (103244545): protein phosphatase 2 catalytic subunit alpha [K04382; EC 3.1.3.16]
- STK3 (103237196): serine/threonine kinase 3 [K04412]
- MAPK8 (103215844): mitogen-activated protein kinase 8 [K04440; EC 2.7.11.24]
- MAPK10 (103235918): mitogen-activated protein kinase 10 [K04440; EC 2.7.11.24]
- MAPK9 (103245120): mitogen-activated protein kinase 9 [K04440; EC 2.7.11.24]
- SMAD1 (103236328): SMAD family member 1 [K04676]
- RERE (103225653): arginine-glutamic acid dipeptide repeats [K05628]
- 103215020: actin, cytoplasmic 2-like [K05692]
- 103217237: actin, cytoplasmic 2-like [K05692]
- 103219323: actin, cytoplasmic 1 [K05692]
- 103230823: actin-like [K05692]
- 103240948: actin, cytoplasmic 2-like [K05692]
- ACTG1 (103243719): actin gamma 1 [K05692]
- ACTB (103246953): actin beta [K05692]
- PRKCI (103221331): protein kinase [K06069; EC 2.7.11.13]
- PALS1 (103229201): membrane palmitoylated protein 5 [K06091]
- PARD6A (103233270): par-6 family cell polarity regulator alpha [K06093]
- PARD6G (103244008): par-6 family cell polarity regulator gamma [K06093]
- PARD6B (103244339): par-6 family cell polarity regulator beta [K06093]
- LLGL1 (103242487): LLGL1, scribble cell polarity complex component [K06094]
- LLGL2 (103243047): LLGL2, scribble cell polarity complex component [K06094]
- MPDZ (103219443): multiple PDZ domain protein [K06095]
- CCNE1 (103235482): cyclin E1 [K06626]
- CCNE2 (103237156): cyclin E2 [K06626]
- YWHAE (103242121): tyrosine 3-monooxygenase/tryptophan 5-monooxygenase activation protein epsilon [K06630]
- MOB1A (103220038): MOB kinase activator 1A [K06685]
- MOB1B (103235761): MOB kinase activator 1B [K06685]
- LATS1 (103240153): large tumor suppressor kinase 1 [K08791; EC 2.7.11.1]
- LATS2 (103248955): large tumor suppressor kinase 2 [K08791; EC 2.7.11.1]
- CSNK1E (103223312): casein kinase 1 epsilon [K08960; EC 2.7.11.1]
- TSHZ3 (103234435): teashirt zinc finger homeobox 3 [K09236]
- TSHZ1 (103244080): teashirt zinc finger homeobox 1 [K09236]
- TSHZ2 (103244102): teashirt zinc finger homeobox 2 [K09236]
- TEAD4 (103218393): TEA domain transcription factor 4 [K09448]
- TEAD3 (103221609): TEA domain transcription factor 3 [K09448]
- TEAD2 (103235027): TEA domain transcription factor 2 [K09448]
- TEAD1 (103240001): TEA domain transcription factor 1 [K09448]
- RASSF4 (103215788): Ras association domain family member 4 [K09851]
- RASSF2 (103246977): Ras association domain family member 2 [K09851]
- TP63 (103241894): tumor protein p63 [K10149]
- DLG1 (103241973): discs large MAGUK scaffold protein 1 [K12076]
- SCRIB (103237590): scribbled planar cell polarity protein [K16175]
- YWHAQ (103220843): tyrosine 3-monooxygenase/tryptophan 5-monooxygenase activation protein theta [K16197]
- YWHAZ (103237221): tyrosine 3-monooxygenase/tryptophan 5-monooxygenase activation protein zeta [K16197]
- YWHAB (103245470): tyrosine 3-monooxygenase/tryptophan 5-monooxygenase activation protein beta [K16197]
- DCHS2 (103236412): protocadherin-23-like [K16507]
- DCHS1 (103241286): dachsous cadherin-related 1 [K16507]
- FAT4 (103236229): FAT atypical cadherin 4 [K16669]
- LIX1L (103224059): LIX1-like protein [K16673]
- FJX1 (103237639): four-jointed box protein 1 [K16674]
- ZDHHC18 (103225314): zinc finger DHHC-type containing 18 [K16675; EC 2.3.1.225]
- ZDHHC14 (103240789): zinc finger DHHC-type containing 14 [K16675; EC 2.3.1.225]
- LPP (103241887): lipoma-prefererred partner [K16676]
- CRB1 (103230372): crumbs 1, cell polarity complex component [K16681]
- CRB2 (103239897): crumbs 2, cell polarity complex component [K16681]
- LIMD1 (103227518): LIM domains containing 1 [K16682]
- AJUBA (103231456): ajuba LIM protein [K16682]
- WTIP (103234480): Wilms tumor 1 interacting protein [K16682]
- NF2 (103223144): neurofibromin 2 [K16684]
- WWC1 (103244940): WW and C2 domain containing 1 [K16685]
- SAV1 (103228963): salvador family WW domain containing protein 1 [K16686]
- YAP1 (103248330): Yes associated protein 1 [K16687]
- DLG5 (103215946): discs large MAGUK scaffold protein 5 [K24050]
